MapMan bin: Lipid metabolism > glycerolipid biosynthesis > phosphatidate > endoplasmic reticulum phosphatidate biosynthesis > lysophosphatidate acyltransferase (LPAT)
Species: Lactuca sativa
Database: MapMan bin assignment (PLAZA 5.0)
Identifier: 5.2.1.2.4
Parent bin: Lipid metabolism > glycerolipid biosynthesis > phosphatidate > endoplasmic reticulum phosphatidate biosynthesis

Genes assigned to this bin (6):
- Lsat_1_v5_gn_2_97581
- Lsat_1_v5_gn_5_118280
- Lsat_1_v5_gn_9_27520
- Lsat_1_v5_gn_5_162720
- Lsat_1_v5_gn_1_18540
- Lsat_1_v5_gn_4_121661
